Organism: Oryza sativa Japonica Group
Source: MapMan bin assignment (MapMan store resource 541)

Preprophase microtubule organization (21):
LOC4342218 LOC4331747 LOC4349533 LOC4333124 LOC4346507 LOC4336347 LOC4337821 LOC4331138 LOC_Os03g64415 LOC4343837 LOC_Os03g47760 LOC4334494 KIN14H LOC4342193 LOC4351242 LOC4332858 LOC4329991 LOC4341364 LOC4329290 LOC4328734 LOC4348601

Formation (23):
LOC107276918, LOC4324146, LOC4327302, LOC4329266, LOC4331447, LOC4331733, LOC4333899, LOC4334472, LOC4335313, LOC4337610, LOC4339549, LOC4339566, LOC4340001, LOC4340037, LOC4342403, LOC4342638, LOC4342836, LOC4346842, LOC4347929, LOC4349436, LOC4352920, LOC9267986, LOC9269791

Phragmoplast microtubule organization (11):
LOC4324106, LOC4326239, LOC4330548, LOC4331094, LOC4337174, LOC4339545, LOC4340849, LOC4341510, LOC4349023, LOC4352122, LOC4352674

Phragmoplast disassembly (13):
- LOC4323990 (kinesin-like protein KIN-7A)
- LOC4332475 (mitogen-activated protein kinase 5-like)
- LOC4324023 (mitogen-activated protein kinase kinase 1-like)
- LOC4337408 (katanin p80 WD40 repeat-containing subunit B1 homolog KTN80.4)
- LOC4327835 (katanin p80 WD40 repeat-containing subunit B1 homolog KTN80.4)
- LOC4348995 (katanin p80 WD40 repeat-containing subunit B1 homolog KTN80.4)
- LOC4349225 (mitogen-activated protein kinase 6-like)
- LOC4340126 (mitogen-activated protein kinase kinase SIPKK)
- LOC4344698 (mitogen-activated protein kinase 2)
- LOC4324404 (katanin p60 ATPase-containing subunit A1)
- LOC4340170 (mitogen-activated protein kinase 1-like)
- LOC4346940 (mitogen-activated protein kinase kinase kinase NPK1)
- LOC4345595 (mitogen-activated protein kinase kinase kinase NPK1)

Endoplasmic reticulum (ER) reorganisation (27):
LOC107275744, LOC107275908, LOC107278684, LOC4325472, LOC4326314, LOC4326742, LOC4327874, LOC4328956, LOC4330055, LOC4332765, LOC4333628, LOC4334319, LOC4335583, LOC4336994, LOC4337349, LOC4337370, LOC4338381, LOC4338755, LOC4339382, LOC4341121, LOC4342374, LOC4350788, LOC4352733, LOC9271780, LOC9272248,
LOC_Os02g58360, LOC_Os02g58380

MapMan bin: Cell division > cytokinesis
Identifier: 13.4
Parent bin: Cell division
Child terms with annotated genes: Cell division > cytokinesis > preprophase microtubule organization (21); Cell division > cytokinesis > cell-plate formation (23); Cell division > cytokinesis > phragmoplast microtubule organization (11); Cell division > cytokinesis > phragmoplast disassembly (13); Cell division > cytokinesis > endoplasmic reticulum (ER) reorganisation (27)
